Organism: Vibrio aerogenes CECT 7868. Proteins placed by automatic annotation (unreviewed entries).

Sub-pathway: L-valine from pyruvate
Step 1 of 4: acetolactate synthase (EC 2.2.1.6). Genes: ilvH (VA7868_00146, A0A1M5UPV5), ilvI (VA7868_00147, A0A1M5UQI8), ilvG (VA7868_04493, A0A1M6EP99)
  2 pyruvate + H(+) = (2S)-2-acetolactate + CO2 [RHEA:25249]
Step 2 of 4: ketol-acid reductoisomerase (NADP(+)) (EC 1.1.1.86); ketol-acid reductoisomerase [NAD(P)(+)] (EC 1.1.1.383). Genes: ilvC (VA7868_02699, A0A1M5ZG27)
  (2R)-2,3-dihydroxy-3-methylbutanoate + NADP(+) = (2S)-2-acetolactate + NADPH + H(+) [RHEA:22068]
  (2R,3R)-2,3-dihydroxy-3-methylpentanoate + NADP(+) = (S)-2-ethyl-2-hydroxy-3-oxobutanoate + NADPH + H(+) [RHEA:13493]
Step 3 of 4: dihydroxy-acid dehydratase (EC 4.2.1.9). Genes: ilvD (VA7868_04491, A0A1M6EP64)
  (2R,3R)-2,3-dihydroxy-3-methylpentanoate = (S)-3-methyl-2-oxopentanoate + H2O [RHEA:27694]
  (2R)-2,3-dihydroxy-3-methylbutanoate = 3-methyl-2-oxobutanoate + H2O [RHEA:24809]
Step 4 of 4: branched-chain-amino-acid transaminase (EC 2.6.1.42). Genes: ilvE (VA7868_00202, A0A1M5UWX6)
  L-isoleucine + 2-oxoglutarate = (S)-3-methyl-2-oxopentanoate + L-glutamate [RHEA:24801]
  L-valine + 2-oxoglutarate = 3-methyl-2-oxobutanoate + L-glutamate [RHEA:24813]
  L-leucine + 2-oxoglutarate = 4-methyl-2-oxopentanoate + L-glutamate [RHEA:18321]

Pathway: L-valine biosynthesis (amino-acid biosynthesis) in Vibrio aerogenes CECT 7868.
